Inorganic Ion Transport and Metabolism in Thermoanaerobacter uzonensis DSM 18761
Subsystem of EMBL GEMs Thermoanaerobacter uzonensis DSM 18761, a genome-scale metabolic model of Thermoanaerobacter uzonensis DSM 18761. It holds 21 reactions and 8 genes.
The model file names no subsystems; reactions are grouped by the subsystem or pathway that their identifiers have in BiGG, VMH, KEGG or MetaCyc, so a group may be only a fragment of its pathway.

reaction | equation | compartment | EC | gene rule | PMID
CLt3_2pp: Chloride transport out via proton antiport (2:1) (periplasm) | H+ [cytosol] + 2 Chloride [periplasm] → 2 Chloride [cytosol] + H+ [periplasm] | several | - | WP_072968771.1 | -
CU2tpp: Copper transport in via permease (no H+) | Cu2+ [periplasm] → Cu2+ [cytosol] | several | - | WP_072966420.1 | -
FEENTERabcpp: Fe-enterobactin transport via ABC system (periplasm) | ATP [cytosol] + H2O [cytosol] + Fe-enterobactin [periplasm] → ADP [cytosol] + Fe-enterobactin [cytosol] + H+ [cytosol] + Phosphate [cytosol] | several | 3.6.3.34 | - | -
FEENTERR2: Fe-enterobactin reduction (Fe(III)-unloading) | 2 Fe-enterobactin + Reduced FMN → 2 Enterochelin + 2 Fe2+ + FMN + 2 H+ | cytosol | - | - | -
FE2t3pp: Iron (Fe+2) transport out via proton antiport (periplasm) | Fe2+ [cytosol] + H+ [periplasm] → H+ [cytosol] + Fe2+ [periplasm] | several | - | WP_072966351.1 | -
FE2tpp: Iron (+2) transport in via permease (no H+) | Fe2+ [periplasm] → Fe2+ [cytosol] | several | - | WP_072966420.1 | -
FEENTERtex: Enterochelin transport (secretion periplasm) | Enterochelin [periplasm] + H+ [periplasm] → H+ [cytosol] + Enterochelin [extracellular space] | several | - | - | -
MG2uabcpp: Magnesium (Mg+2) ABC transporter (ubtake, periplasm) | ATP [cytosol] + H2O [cytosol] + Magnesium [periplasm] → ADP [cytosol] + H+ [cytosol] + Magnesium [cytosol] + Phosphate [cytosol] | several | 3.6.3.2 | WP_072968721.1 | -
NH4tpp: Ammonia reversible transport (periplasm) | Ammonium [periplasm] ⇌ Ammonium [cytosol] | several | - | none (spontaneous) | -
PIt2rpp: Phosphate reversible transport via symport (periplasm) | H+ [periplasm] + Phosphate [periplasm] ⇌ H+ [cytosol] + Phosphate [cytosol] | several | - | WP_072966732.1 | -
SULabcpp: Sulfate transport via ABC system (periplasm) | ATP [cytosol] + H2O [cytosol] + Sulfate [periplasm] → ADP [cytosol] + H+ [cytosol] + Phosphate [cytosol] + Sulfate [cytosol] | several | 3.6.3.25 | - | -
CD2t3pp: Cadmium (Cd+2) transport out via proton antiport (periplasm) | Cadmium [cytosol] + H+ [periplasm] → H+ [cytosol] + Cadmium [periplasm] | several | - | WP_072966351.1 | -
CD2tpp: Cadmium (+2) transport in via permease (no H+) | Cadmium [periplasm] → Cadmium [cytosol] | several | - | WP_072966420.1 | -
COBALT2t3pp: Cobalt (Co+2) transport out via proton antiport (periplasm) | Co2+ [cytosol] + H+ [periplasm] → H+ [cytosol] + Co2+ [periplasm] | several | - | WP_072966351.1 | -
COBALT2tpp: Cobalt transport in via permease (no H+) | Co2+ [periplasm] → Co2+ [cytosol] | several | - | WP_072966420.1 | -
MN2t3pp: Manganese (Mn+2) transport out via proton antiport (periplasm) | Mn2+ [cytosol] + H+ [periplasm] → H+ [cytosol] + Mn2+ [periplasm] | several | - | WP_072966351.1 | -
MN2tpp: Manganese transport in via permease (no H+) | Mn2+ [periplasm] → Mn2+ [cytosol] | several | - | WP_072966420.1 | -
NI2t3pp: Nickle (Ni+2) transport out via proton antiport (periplasm) | Nickel [cytosol] + H+ [periplasm] → H+ [cytosol] + Nickel [periplasm] | several | - | WP_072966351.1 | -
NI2uabcpp: Nickel transport via ABC system (uptake, periplasm) | ATP [cytosol] + H2O [cytosol] + Nickel [periplasm] → ADP [cytosol] + H+ [cytosol] + Nickel [cytosol] + Phosphate [cytosol] | several | 3.6.3.24 | WP_072968721.1 or (WP_072966558.1 and WP_072966560.1 and WP_072966562.1) | -
ZN2t3pp: Zinc (Zn+2) transport out via proton antiport (periplasm) | Zinc [cytosol] + H+ [periplasm] → H+ [cytosol] + Zinc [periplasm] | several | - | WP_072966351.1 | -
ZN2tpp: Zinc transport in via permease (no H+) | Zinc [periplasm] → Zinc [cytosol] | several | - | WP_072966420.1 | -